Pathway: Fatty acid biosynthesis - Thalassotalea fonticola
KEGG pathway tft00061
Organism: Thalassotalea fonticola (Prokaryotes > Bacteria > other Gammaproteobacteria > Thalassotalea)
Projected from a reference pathway through KEGG orthologs, so not all of it need apply to this organism.
Only part of this genome's gene assignments is listed here.
Class: Metabolism > Lipid metabolism

## Fatty acid biosynthesis, elongation (module M00083, complete in this genome)
(1) Acetyl-[acyl-carrier protein] + Malonyl-[acyl-carrier protein] => Acetoacetyl-[acp]. Acetyl-[acyl-carrier protein] + Malonyl-[acyl-carrier protein] <=> Acetoacetyl-[acp] + CO2 + Acyl-carrier protein (R04355, EC 2.3.1.179, 2.3.1.41). Catalysed by 3-oxoacyl-[acyl-carrier-protein] synthase I: fabB (RI844_19835); 3-oxoacyl-[acyl-carrier-protein] synthase II: fabF (RI844_01660).
(2) Acetoacetyl-[acp] <=> (3R)-3-Hydroxybutanoyl-[acyl-carrier protein]. (3R)-3-Hydroxybutanoyl-[acyl-carrier protein] + NADP+ <=> Acetoacetyl-[acp] + NADPH + H+ (R04533, EC 1.1.1.100). Catalysed by 3-oxoacyl-[acyl-carrier protein] reductase: RI844_01095.
(3) (3R)-3-Hydroxybutanoyl-[acyl-carrier protein] <=> But-2-enoyl-[acyl-carrier protein]. (3R)-3-Hydroxybutanoyl-[acyl-carrier protein] <=> But-2-enoyl-[acyl-carrier protein] + H2O (R04428, EC 4.2.1.59). Catalysed by 3-hydroxyacyl-[acyl-carrier protein] dehydratase / trans-2-decenoyl-[acyl-carrier protein] isomerase: fabA (RI844_04290); 3-hydroxyacyl-[acyl-carrier-protein] dehydratase: fabZ (RI844_06005).
(4) But-2-enoyl-[acyl-carrier protein] <=> Butyryl-[acp]. Butyryl-[acp] + NAD+ <=> But-2-enoyl-[acyl-carrier protein] + NADH + H+ (R04429, EC 1.3.1.9). Catalysed by enoyl-[acyl-carrier protein] reductase / trans-2-enoyl-CoA reductase (NAD+): RI844_07920.
(5) Butyryl-[acp] + Malonyl-[acyl-carrier protein] => 3-Oxohexanoyl-[acp]. Butyryl-[acp] + Malonyl-[acyl-carrier protein] <=> 3-Oxohexanoyl-[acp] + CO2 + Acyl-carrier protein (R04952, EC 2.3.1.179, 2.3.1.41). Catalysed by 3-oxoacyl-[acyl-carrier-protein] synthase I: fabB; 3-oxoacyl-[acyl-carrier-protein] synthase II: fabF.
(6) 3-Oxohexanoyl-[acp] <=> (3R)-3-Hydroxyhexanoyl-[acyl-carrier protein]. (3R)-3-Hydroxyhexanoyl-[acyl-carrier protein] + NADP+ <=> 3-Oxohexanoyl-[acp] + NADPH + H+ (R04953, EC 1.1.1.100). Catalysed by 3-oxoacyl-[acyl-carrier protein] reductase: RI844_01095.
(7) (3R)-3-Hydroxyhexanoyl-[acyl-carrier protein] <=> trans-Hex-2-enoyl-[acp]. (3R)-3-Hydroxyhexanoyl-[acyl-carrier protein] <=> trans-Hex-2-enoyl-[acp] + H2O (R04954, EC 4.2.1.59). Catalysed by 3-hydroxyacyl-[acyl-carrier protein] dehydratase / trans-2-decenoyl-[acyl-carrier protein] isomerase: fabA; 3-hydroxyacyl-[acyl-carrier-protein] dehydratase: fabZ.
(8) trans-Hex-2-enoyl-[acp] <=> Hexanoyl-[acp]. Hexanoyl-[acp] + NAD+ <=> trans-Hex-2-enoyl-[acp] + NADH + H+ (R04955, EC 1.3.1.9). Catalysed by enoyl-[acyl-carrier protein] reductase / trans-2-enoyl-CoA reductase (NAD+): RI844_07920.
(9) Hexanoyl-[acp] + Malonyl-[acyl-carrier protein] => 3-Oxooctanoyl-[acp]. Hexanoyl-[acp] + Malonyl-[acyl-carrier protein] <=> 3-Oxooctanoyl-[acp] + CO2 + Acyl-carrier protein (R04957, EC 2.3.1.179, 2.3.1.41). Catalysed by 3-oxoacyl-[acyl-carrier-protein] synthase I: fabB; 3-oxoacyl-[acyl-carrier-protein] synthase II: fabF.
(10) 3-Oxooctanoyl-[acp] <=> (3R)-3-Hydroxyoctanoyl-[acyl-carrier protein]. (3R)-3-Hydroxyoctanoyl-[acyl-carrier protein] + NADP+ <=> 3-Oxooctanoyl-[acp] + NADPH + H+ (R04536, EC 1.1.1.100). Catalysed by 3-oxoacyl-[acyl-carrier protein] reductase: RI844_01095.
(11) (3R)-3-Hydroxyoctanoyl-[acyl-carrier protein] <=> trans-Oct-2-enoyl-[acp]. (3R)-3-Hydroxyoctanoyl-[acyl-carrier protein] <=> trans-Oct-2-enoyl-[acp] + H2O (R04537, EC 4.2.1.59). Catalysed by 3-hydroxyacyl-[acyl-carrier protein] dehydratase / trans-2-decenoyl-[acyl-carrier protein] isomerase: fabA; 3-hydroxyacyl-[acyl-carrier-protein] dehydratase: fabZ.
(12) trans-Oct-2-enoyl-[acp] <=> Octanoyl-[acp]. Octanoyl-[acp] + NAD+ <=> trans-Oct-2-enoyl-[acp] + NADH + H+ (R04958, EC 1.3.1.9). Catalysed by enoyl-[acyl-carrier protein] reductase / trans-2-enoyl-CoA reductase (NAD+): RI844_07920.
(13) Octanoyl-[acp] + Malonyl-[acyl-carrier protein] => 3-Oxodecanoyl-[acp]. Octanoyl-[acp] + Malonyl-[acyl-carrier protein] <=> 3-Oxodecanoyl-[acp] + CO2 + Acyl-carrier protein (R04960, EC 2.3.1.179, 2.3.1.41). Catalysed by 3-oxoacyl-[acyl-carrier-protein] synthase I: fabB; 3-oxoacyl-[acyl-carrier-protein] synthase II: fabF.
(14) 3-Oxodecanoyl-[acp] <=> (3R)-3-Hydroxydecanoyl-[acyl-carrier protein]. (3R)-3-Hydroxydecanoyl-[acyl-carrier protein] + NADP+ <=> 3-Oxodecanoyl-[acp] + NADPH (R04534, EC 1.1.1.100). Catalysed by 3-oxoacyl-[acyl-carrier protein] reductase: RI844_01095.
(15) (3R)-3-Hydroxydecanoyl-[acyl-carrier protein] <=> trans-Dec-2-enoyl-[acp]. (3R)-3-Hydroxydecanoyl-[acyl-carrier protein] <=> trans-Dec-2-enoyl-[acp] + H2O (R04535, EC 4.2.1.59). Catalysed by 3-hydroxyacyl-[acyl-carrier protein] dehydratase / trans-2-decenoyl-[acyl-carrier protein] isomerase: fabA; 3-hydroxyacyl-[acyl-carrier-protein] dehydratase: fabZ.
(16) trans-Dec-2-enoyl-[acp] <=> Decanoyl-[acp]. Decanoyl-[acp] + NAD+ <=> trans-Dec-2-enoyl-[acp] + NADH + H+ (R04961, EC 1.3.1.9). Catalysed by enoyl-[acyl-carrier protein] reductase / trans-2-enoyl-CoA reductase (NAD+): RI844_07920.
(17) Decanoyl-[acp] + Malonyl-[acyl-carrier protein] => 3-Oxododecanoyl-[acp]. Decanoyl-[acp] + Malonyl-[acyl-carrier protein] <=> 3-Oxododecanoyl-[acp] + CO2 + Acyl-carrier protein (R04963, EC 2.3.1.179, 2.3.1.41). Catalysed by 3-oxoacyl-[acyl-carrier-protein] synthase I: fabB; 3-oxoacyl-[acyl-carrier-protein] synthase II: fabF.
(18) 3-Oxododecanoyl-[acp] <=> (3R)-3-Hydroxydodecanoyl-[acyl-carrier protein]. (3R)-3-Hydroxydodecanoyl-[acyl-carrier protein] + NADP+ <=> 3-Oxododecanoyl-[acp] + NADPH + H+ (R04964, EC 1.1.1.100). Catalysed by 3-oxoacyl-[acyl-carrier protein] reductase: RI844_01095.
(19) (3R)-3-Hydroxydodecanoyl-[acyl-carrier protein] <=> trans-Dodec-2-enoyl-[acp]. (3R)-3-Hydroxydodecanoyl-[acyl-carrier protein] <=> trans-Dodec-2-enoyl-[acp] + H2O (R04965, EC 4.2.1.59). Catalysed by 3-hydroxyacyl-[acyl-carrier protein] dehydratase / trans-2-decenoyl-[acyl-carrier protein] isomerase: fabA; 3-hydroxyacyl-[acyl-carrier-protein] dehydratase: fabZ.
(20) trans-Dodec-2-enoyl-[acp] <=> Dodecanoyl-[acyl-carrier protein]. Dodecanoyl-[acyl-carrier protein] + NAD+ <=> trans-Dodec-2-enoyl-[acp] + NADH + H+ (R04724, EC 1.3.1.9). Catalysed by enoyl-[acyl-carrier protein] reductase / trans-2-enoyl-CoA reductase (NAD+): RI844_07920.
(21) Dodecanoyl-[acyl-carrier protein] + Malonyl-[acyl-carrier protein] => 3-Oxotetradecanoyl-[acp]. Dodecanoyl-[acyl-carrier protein] + Malonyl-[acyl-carrier protein] <=> 3-Oxotetradecanoyl-[acp] + CO2 + Acyl-carrier protein (R04726, EC 2.3.1.179, 2.3.1.41). Catalysed by 3-oxoacyl-[acyl-carrier-protein] synthase I: fabB; 3-oxoacyl-[acyl-carrier-protein] synthase II: fabF.
(22) 3-Oxotetradecanoyl-[acp] <=> (3R)-3-Hydroxytetradecanoyl-[acyl-carrier protein]. (3R)-3-Hydroxytetradecanoyl-[acyl-carrier protein] + NADP+ <=> 3-Oxotetradecanoyl-[acp] + NADPH + H+ (R04566, EC 1.1.1.100). Catalysed by 3-oxoacyl-[acyl-carrier protein] reductase: RI844_01095.
(23) (3R)-3-Hydroxytetradecanoyl-[acyl-carrier protein] <=> trans-Tetradec-2-enoyl-[acp]. (3R)-3-Hydroxytetradecanoyl-[acyl-carrier protein] <=> trans-Tetradec-2-enoyl-[acp] + H2O (R04568, EC 4.2.1.59). Catalysed by 3-hydroxyacyl-[acyl-carrier protein] dehydratase / trans-2-decenoyl-[acyl-carrier protein] isomerase: fabA; 3-hydroxyacyl-[acyl-carrier-protein] dehydratase: fabZ.
(24) trans-Tetradec-2-enoyl-[acp] <=> Tetradecanoyl-[acp]. Tetradecanoyl-[acp] + NAD+ <=> trans-Tetradec-2-enoyl-[acp] + NADH + H+ (R04966, EC 1.3.1.9). Catalysed by enoyl-[acyl-carrier protein] reductase / trans-2-enoyl-CoA reductase (NAD+): RI844_07920.
(25) Tetradecanoyl-[acp] + Malonyl-[acyl-carrier protein] => 3-Oxohexadecanoyl-[acp]. Tetradecanoyl-[acp] + Malonyl-[acyl-carrier protein] <=> 3-Oxohexadecanoyl-[acp] + CO2 + Acyl-carrier protein (R04968, EC 2.3.1.179, 2.3.1.41). Catalysed by 3-oxoacyl-[acyl-carrier-protein] synthase I: fabB; 3-oxoacyl-[acyl-carrier-protein] synthase II: fabF.
(26) 3-Oxohexadecanoyl-[acp] <=> (3R)-3-Hydroxypalmitoyl-[acyl-carrier protein]. (3R)-3-Hydroxypalmitoyl-[acyl-carrier protein] + NADP+ <=> 3-Oxohexadecanoyl-[acp] + NADPH + H+ (R04543, EC 1.1.1.100). Catalysed by 3-oxoacyl-[acyl-carrier protein] reductase: RI844_01095.
(27) (3R)-3-Hydroxypalmitoyl-[acyl-carrier protein] <=> trans-Hexadec-2-enoyl-[acp]. (3R)-3-Hydroxypalmitoyl-[acyl-carrier protein] <=> trans-Hexadec-2-enoyl-[acp] + H2O (R04544, EC 4.2.1.59). Catalysed by 3-hydroxyacyl-[acyl-carrier protein] dehydratase / trans-2-decenoyl-[acyl-carrier protein] isomerase: fabA; 3-hydroxyacyl-[acyl-carrier-protein] dehydratase: fabZ.
(28) trans-Hexadec-2-enoyl-[acp] <=> Hexadecanoyl-[acp]. Hexadecanoyl-[acp] + NAD+ <=> trans-Hexadec-2-enoyl-[acp] + NADH + H+ (R04969, EC 1.3.1.9). Catalysed by enoyl-[acyl-carrier protein] reductase / trans-2-enoyl-CoA reductase (NAD+): RI844_07920.

## Further reactions
* Acetyl-CoA <=> Malonyl-CoA. ATP + Acetyl-CoA + HCO3- <=> ADP + Orthophosphate + Malonyl-CoA (R00742, EC 6.4.1.2). Catalysed by acetyl-CoA carboxylase, biotin carboxylase subunit: accC (RI844_16700); acetyl-CoA carboxylase carboxyl transferase subunit beta: accD (RI844_19860); acetyl-CoA carboxylase biotin carboxyl carrier protein: accB (RI844_16705).
* Malonyl-CoA => Malonyl-[acyl-carrier protein]. Malonyl-CoA + Acyl-carrier protein <=> CoA + Malonyl-[acyl-carrier protein] (R01626, EC 2.3.1.39). Catalysed by [acyl-carrier-protein] S-malonyltransferase: fabD (RI844_01645).
* Acyl-[acyl-carrier protein] + Malonyl-[acyl-carrier protein] => 3-Oxoacyl-[acyl-carrier protein]. Acyl-[acyl-carrier protein] + Malonyl-[acyl-carrier protein] <=> 3-Oxoacyl-[acyl-carrier protein] + CO2 + Acyl-carrier protein (R02768, EC 2.3.1.179, 2.3.1.41). Catalysed by 3-oxoacyl-[acyl-carrier-protein] synthase I: fabB; 3-oxoacyl-[acyl-carrier-protein] synthase II: fabF.
* 3-Oxoacyl-[acyl-carrier protein] <=> (3R)-3-Hydroxyacyl-[acyl-carrier protein]. (3R)-3-Hydroxyacyl-[acyl-carrier protein] + NADP+ <=> 3-Oxoacyl-[acyl-carrier protein] + NADPH + H+ (R02767, EC 1.1.1.100). Catalysed by 3-oxoacyl-[acyl-carrier protein] reductase: RI844_01095.
* (3R)-3-Hydroxyacyl-[acyl-carrier protein] <=> trans-2,3-Dehydroacyl-[acyl-carrier protein]. (3R)-3-Hydroxyacyl-[acyl-carrier protein] <=> trans-2,3-Dehydroacyl-[acyl-carrier protein] + H2O (R10208, EC 4.2.1.59). Catalysed by 3-hydroxyacyl-[acyl-carrier protein] dehydratase / trans-2-decenoyl-[acyl-carrier protein] isomerase: fabA; 3-hydroxyacyl-[acyl-carrier-protein] dehydratase: fabZ.
* trans-2,3-Dehydroacyl-[acyl-carrier protein] <=> Acyl-[acyl-carrier protein]. Acyl-[acyl-carrier protein] + NAD+ <=> trans-2,3-Dehydroacyl-[acyl-carrier protein] + NADH + H+ (R01403, EC 1.3.1.9). Catalysed by enoyl-[acyl-carrier protein] reductase / trans-2-enoyl-CoA reductase (NAD+): RI844_07920.
* Hexadecanoyl-[acp] + Malonyl-[acyl-carrier protein] => 3-Oxostearoyl-[acp]. Hexadecanoyl-[acp] + Malonyl-[acyl-carrier protein] <=> 3-Oxostearoyl-[acp] + Acyl-carrier protein + CO2 (R07762, EC 2.3.1.179, 2.3.1.41). Catalysed by 3-oxoacyl-[acyl-carrier-protein] synthase I: fabB; 3-oxoacyl-[acyl-carrier-protein] synthase II: fabF.
* 3-Oxostearoyl-[acp] <=> (3R)-3-Hydroxyoctadecanoyl-[acyl-carrier protein]. 3-Oxostearoyl-[acp] + NADPH + H+ <=> (3R)-3-Hydroxyoctadecanoyl-[acyl-carrier protein] + NADP+ (R07763, EC 1.1.1.100). Catalysed by 3-oxoacyl-[acyl-carrier protein] reductase: RI844_01095.
* (3R)-3-Hydroxyoctadecanoyl-[acyl-carrier protein] <=> (2E)-Octadecenoyl-[acp]. (3R)-3-Hydroxyoctadecanoyl-[acyl-carrier protein] <=> (2E)-Octadecenoyl-[acp] + H2O (R07764, EC 2.3.1.-, 4.2.1.-). Catalysed by 3-hydroxyacyl-[acyl-carrier-protein] dehydratase: fabZ.
* trans-Dec-2-enoyl-[acp] <=> cis-Dec-3-enoyl-[acp] (R07639, EC 5.3.3.14). Catalysed by 3-hydroxyacyl-[acyl-carrier protein] dehydratase / trans-2-decenoyl-[acyl-carrier protein] isomerase: fabA.

## Modules complete in this genome
* Fatty acid biosynthesis, elongation (M00083)
